# Cell wall organisation > lignin > monolignol biosynthesis > Cyt-P450 hydroxylase electron supply

Organism: Hordeum vulgare
Source: MapMan bin assignment (PLAZA 5.0)

Cell wall organisation > lignin > monolignol biosynthesis > Cyt-P450 hydroxylase electron supply > NADPH:cytochrome P450 reductase (CPR) (2):
- Horvu_MOREX_2H01G697100
- Horvu_MOREX_5H01G529500

Identifier: 21.6.1.10
Parent bin: Cell wall organisation > lignin > monolignol biosynthesis
Child terms with annotated genes: Cell wall organisation > lignin > monolignol biosynthesis > Cyt-P450 hydroxylase electron supply > NADPH:cytochrome P450 reductase (CPR) (2)
